Glycerol fermentation in Saccharomyces kudriavzevii IFO 1802

Class: Polyol metabolism. Proteins placed by automatic annotation (unreviewed entries).

Sub-pathway: glycerone phosphate from glycerol (oxidative route)
Step 2 of 2: glycerone kinase (EC 2.7.1.29); triokinase (EC 2.7.1.28). Genes: YML070W (SKUD_202106, J4U262)
  dihydroxyacetone + ATP = dihydroxyacetone phosphate + ADP + H(+) [RHEA:15773]
  D-glyceraldehyde + ATP = D-glyceraldehyde 3-phosphate + ADP + H(+) [RHEA:13941]
